Pathway: Quorum sensing - Paenibacillus lautus
KEGG pathway plw02024
Organism: Paenibacillus lautus (Prokaryotes > Bacteria > Bacilli > Paenibacillus)
Derived from the reference map by orthology, which does not show that the pathway is active here.
Class: Cellular Processes > Cellular community - prokaryotes

Interactions and regulation (reference wiring, genes placed by orthology)
- D5F53_28995 [spo0F] activates spo0A by phosphorylation.
- D5F53_06335 [nisK]/D5F53_12990 [nisK] activates D5F53_06340 [nisR]/D5F53_12995 [nisR] by phosphorylation.
- D5F53_06340 [nisR]/D5F53_12995 [nisR] induces expression of D5F53_06335 [nisK]/D5F53_12990 [nisK] and D5F53_06340 [nisR]/D5F53_12995 [nisR].

Genes
- D5F53_17880: RNA chaperone Hfq [K03666]
- trpE (D5F53_18615): anthranilate synthase component I [K01657; EC 4.1.3.27]
- D5F53_32875: N-acyl homoserine lactonase family protein [K13075; EC 3.1.1.81]
- D5F53_28165: pectate lyase [K01728; EC 4.2.2.2]
- D5F53_06120: lectin [K20276]
- D5F53_23185: metallophosphoesterase [K20276]
- D5F53_28245: long-chain fatty acid--CoA ligase [K01897; EC 6.2.1.3]
- D5F53_19335: Crp/Fnr family transcriptional regulator [K10914]
- D5F53_19435: Crp/Fnr family transcriptional regulator [K10914]
- D5F53_27580: Crp/Fnr family transcriptional regulator [K10914]
- D5F53_23375: beta-mannosidase [K01218; EC 3.2.1.78]
- ribD (D5F53_18895): bifunctional diaminohydroxyphosphoribosylaminopyrimidine deaminase/5-amino-6-(5-phosphoribosylamino)uracil reductase RibD [K11752; EC 3.5.4.26, 1.1.1.193]
- D5F53_16860: DMT family transporter [K09936]
- D5F53_16870: DMT family transporter [K09936]
- D5F53_20220: ABC transporter permease [K07813]
- D5F53_20645: peptide ABC transporter substrate-binding protein [K15580]
- D5F53_20640: ABC transporter permease [K15581]
- D5F53_20635: ABC transporter permease [K15582]
- D5F53_20630: ABC transporter ATP-binding protein [K15583]
- D5F53_20625: ABC transporter ATP-binding protein [K10823]
- D5F53_22800: ABC transporter substrate-binding protein [K02035]
- D5F53_23360: hypothetical protein [K02035]
- D5F53_27470: glutathione ABC transporter substrate-binding protein [K02035]
- D5F53_27725: ABC transporter substrate-binding protein [K02035]
- D5F53_30095: ABC transporter substrate-binding protein [K02035]
- D5F53_22795: ABC transporter permease [K02033]
- D5F53_23350: ABC transporter permease [K02033]
- D5F53_27480: ABC transporter permease [K02033]
- D5F53_27720: ABC transporter permease [K02033]
- D5F53_30100: ABC transporter permease [K02033]
- D5F53_31485: ABC transporter permease subunit [K02033]
- D5F53_22790: ABC transporter permease [K02034]
- D5F53_23355: ABC transporter permease [K02034]
- D5F53_27475: ABC transporter permease subunit [K02034]
- D5F53_27715: ABC transporter permease [K02034]
- D5F53_30105: ABC transporter permease [K02034]
- D5F53_31490: ABC transporter permease subunit [K02034]
- D5F53_10635: ABC transporter ATP-binding protein [K02031]
- D5F53_22785: ABC transporter ATP-binding protein [K02031]
- D5F53_23345: ABC transporter ATP-binding protein [K02031]
- D5F53_27485: ABC transporter ATP-binding protein [K02031]
- D5F53_27710: ABC transporter ATP-binding protein [K02031]
- D5F53_30110: ABC transporter ATP-binding protein [K02031]
- D5F53_10640: dipeptide ABC transporter ATP-binding protein [K02032]
- D5F53_22780: ABC transporter ATP-binding protein [K02032]
- D5F53_27490: dipeptide ABC transporter ATP-binding protein [K02032]
- D5F53_27705: ATP-binding cassette domain-containing protein [K02032]
- D5F53_30115: dipeptide ABC transporter ATP-binding protein [K02032]
- yidC (D5F53_29990): membrane protein insertase YidC [K03217]
- D5F53_22770: DNA-binding response regulator [K07691]
- secE (D5F53_01065): preprotein translocase subunit SecE [K03073]
- secG (D5F53_28235): preprotein translocase subunit SecG [K03075]
- secY (D5F53_01245): preprotein translocase subunit SecY [K03076]
- yajC (D5F53_21830): preprotein translocase subunit YajC [K03210]
- secA (D5F53_00580): preprotein translocase subunit SecA [K03070; EC 7.4.2.8]
- ftsY (D5F53_09065): signal recognition particle-docking protein FtsY [K03110]
- D5F53_09110: signal recognition particle protein [K03106; EC 3.6.5.4]
- D5F53_00455: DNA-binding response regulator [K07692]
- D5F53_28995: response regulator [K02490]
- spo0A (D5F53_19070): sporulation transcription factor Spo0A [K07699]
- D5F53_06335: sensor histidine kinase [K20487; EC 2.7.13.3]
- D5F53_12990: sensor histidine kinase [K20487; EC 2.7.13.3]
- D5F53_06340: DNA-binding response regulator [K20488]
- D5F53_12995: DNA-binding response regulator [K20488]
